EMBL GEMs Corynebacterium appendicis CIP 107643 DSM 44531: Reactions with no subsystem
Organism: Corynebacterium appendicis CIP 107643 DSM 44531
16 reactions and 7 genes.

reaction | equation | compartment | EC | gene rule | PMID
HACD1_2: 3 hydroxyacyl CoA dehydrogenase  acetoacetyl CoA | Acetoacetyl-CoA + H+ + Nicotinamide adenine dinucleotide - reduced <-> Nicotinamide adenine dinucleotide + S 3 Hydroxybutyryl CoA | cytosol | - | WP_076599649.1 | -
ECOAH1_2: 3 hydroxyacyl CoA dehydratase  3 hydroxybutanoyl CoA | S 3 Hydroxybutyryl CoA <-> Crotonoyl-CoA + H2O | cytosol | - | WP_076599635.1 | -
HHDDI_1: 2-hydroxyhepta-2,4-diene-1,7-dioate isomerase | 2-Hydroxyhepta-2-4-dienedioate <-> 2-Oxohept-3-ene-1,7-dioate | cytosol | - | - | -
KARA1i: Acetohydroxy acid isomeroreductase | (S)-2-Acetolactate + H+ + Nicotinamide adenine dinucleotide phosphate - reduced -> (R)-2,3-Dihydroxy-3-methylbutanoate + Nicotinamide adenine dinucleotide phosphate | cytosol | 1.1.1.86 | WP_076598428.1 | -
KAT2: 3-ketoacyl-CoA thiolase | 3-Oxohexanoyl-CoA + Coenzyme A -> Acetyl-CoA + Butanoyl-CoA | cytosol | 2.3.1.9 | WP_076598891.1 | -
KAT3: 3-ketoacyl-CoA thiolase | 3-Oxooctanoyl-CoA + Coenzyme A -> Acetyl-CoA + Hexanoyl-CoA (n-C6:0CoA) | cytosol | 2.3.1.9 | WP_076598891.1 | -
KAT4: 3-ketoacyl-CoA thiolase | 3-Oxodecanoyl-CoA + Coenzyme A -> Acetyl-CoA + Octanoyl-CoA (n-C8:0CoA) | cytosol | 2.3.1.9 | WP_076598891.1 | -
KAT5: 3-ketoacyl-CoA thiolase | 3-Oxododecanoyl-CoA + Coenzyme A -> Acetyl-CoA + Decanoyl-CoA (n-C10:0CoA) | cytosol | 2.3.1.9 | WP_076598891.1 | -
KAT6: 3-ketoacyl-CoA thiolase | 3-Oxotetradecanoyl-CoA + Coenzyme A -> Acetyl-CoA + Dodecanoyl-CoA (n-C12:0CoA) | cytosol | 2.3.1.9 | WP_076598891.1 | -
KAT7: 3-ketoacyl-CoA thiolase | 3-Oxohexadecanoyl-CoA + Coenzyme A -> Acetyl-CoA + Tetradecanoyl-CoA (n-C14:0CoA) | cytosol | 2.3.1.9 | WP_076598891.1 | -
KDOCT | CTP + 3-Deoxy-D-manno-2-octulosonate -> CMP-3-deoxy-D-manno-octulosonate + Diphosphate | cytosol | 2.7.7.38 | - | -
NCTPPRT: Nicotinate phosphoribosyltransferase | Nicotinate D-ribonucleotide + Diphosphate <-> H+ + Nicotinate + 5-Phospho-alpha-D-ribose 1-diphosphate | cytosol | - | WP_076599894.1 | -
PGM_1: Phosphoglycerate mutase | 3-Phospho-D-glycerate <-> D-Glycerate 2-phosphate | cytosol | 5.4.2.12 | WP_076598658.1 | -
PPGKr | D-Glucose 6-phosphate + H2O -> D-Glucose + Phosphate | cytosol | 3.1.3.9 | WP_084560528.1 | -
SCYSSL_1: SCYSSL | 2 Reduced glutathione + S-Sulfo-L-cysteine <-> L-Cysteine + Oxidized glutathione + H+ + Sulfite | cytosol | - | - | -
Growth: Biomass reaction | 0.000215957 10-Formyltetrahydrofolate + 0.497466 L-Alanine + 0.000215957 S-Adenosyl-L-methionine + 0.286451 L-Arginine + 0.233442 L-Asparagine + 0.233442 L-Aspartate + 52.4155 ATP + 0.00504062 Calcium + 0.00504062 Chloride + 0.000557809 Coenzyme A + 9.68419e-05 Co2+ + 0.129292 CTP + 0.000686609 Cu2+ + 0.0886878 L-Cysteine + 0.0253397 DATP + 0.0261638 DCTP + 0.0261638 DGTP + 0.0253397 DTTP + 0.000215957 Flavin adenine dinucleotide oxidized + 0.00650293 Fe2+ + 0.00756142 Fe3+ + 0.254849 L-Glutamine + 0.254849 L-Glutamate + 0.59329 Glycine + 0.208303 GTP + 47.0666 H2O + 0.0917461 L-Histidine + 0.281354 L-Isoleucine + 0.189029 Potassium + 0.436303 L-Leucine + 0.332324 L-Lysine + 0.148832 L-Methionine + 0.00840103 Magnesium + 0.000215957 5,10-Methylenetetrahydrofolate + 0.000669178 Mn2+ + 9.68419e-05 Menaquinol 8 + 0.00177318 Nicotinamide adenine dinucleotide + 0.000432883 Nicotinamide adenine dinucleotide phosphate + 0.179414 L-Phenylalanine + 0.214074 L-Proline + 0.000215957 Pyridoxal 5'-phosphate + 0.000215957 Riboflavin + 0.208977 L-Serine + 0.004201 Sulfate + 0.000215957 5,6,7,8-Tetrahydrofolate + 0.000215957 Thiamine diphosphate + 0.245675 L-Threonine + 0.0550478 L-Tryptophan + 0.133541 L-Tyrosine + 0.0968419 Undecaprenyl-diphospho-N-acetylmuramoyl-(N-acetylglucosamine)-L-ala-D-glu-meso-2,6-diaminopimeloyl-D-ala-D-ala + 0.139553 UTP + 0.409798 L-Valine + 0.000330231 Zinc -> 52.2462 ADP + 52.2462 H+ + 52.242 Phosphate + 0.749462 Diphosphate | cytosol | - | - | -